# A6HWZ9
Organism: Rattus norvegicus (translated from human by orthology)
Identifier: A6HWZ9

Regulation collected from pathway and interaction resources:
1. A0A0G2JSI8 regulates transcription of A6HWZ9 [HTRIdb; PMID 20610535]
2. Foxp3 regulates transcription of A6HWZ9 [HTRIdb; PMID 20554955]
3. Binding partners, no direction known: Ywhaz [HINT, IntAct; PMID 33961781, 35271311]